Organism: Physcomitrium patens
Source: MapMan bin assignment (PLAZA 5.0)

Genes assigned to this bin (2):
- LOC112276207 (guanosine deaminase)
- LOC112287556 (guanosine deaminase)

MapMan bin: Nucleotide metabolism > purines > catabolism > guanosine deaminase (GSDA)
Identifier: 6.1.5.2
Parent bin: Nucleotide metabolism > purines > catabolism
